Starch biosynthesis

Organism: Pistacia vera
Source: Plant Reactome R-PVE-1119477; GO: starch biosynthetic process (GO:0019252)

Inferred computationally, by protein orthology, from the curated rice pathway; names of forms and residue numbers follow that pathway's proteins.

Parent pathway: Carbohydrate metabolism; Root gravitropism; Regulatory network of nutrient accumulation

Steps, following the curated links (steps without a link are placed after those that make their inputs):

Reaction 1: Glucose-6-phosphate isomerase
Equation: Fru(6)P → G6P
Location: cytosol
Where:
  Fru(6)P = beta-D-fructofuranose 6-phosphate(2-)
  G6P = alpha-D-glucose 6-phosphate(2-)

Reaction 2: Glucose-6-phosphate/phosphate transport
Equation: G6P [cytosol] → G6P [amyloplast]
Enzyme or catalyst: Homologues of OsGPT1 [amyloplast], glucose-6-phosphate transmembrane transporter activity
Where:
  Homologues of OsGPT1 = any of LOC116110955, LOC116135243

Reaction 3: Phosphoglucomutase
Equation: G6P → G1P
Location: cytosol
Enzyme or catalyst: phosphoglucomutase, phosphoglucomutase activity (EC 5.4.2.2)
Where:
  G1P = alpha-D-glucose 1-phosphate(2-)
  phosphoglucomutase = any of LOC116130053, LOC116121825
Follows, from another pathway: UTP--glucose-1-phosphate uridylyltransferase (in Galactose degradation II)
Leads to: step 8, step 4
Leads on, in another pathway, to: UTP--glucose-1-phosphate uridylyltransferase (in Galactose degradation II); alpha-D-glucose 6-phosphate <=> fructose-6-phosphate [cytosol] (in Cytosolic glycolysis); UTP--glucose-1-phosphate uridylyltransferase (in Sucrose biosynthesis)

Reaction 4: Glucose-1-phosphate adenylyltransferase (amyloplast)
Equation: G1P + ATP + H+ → PPi + ADP-alpha-D-glucose
Location: amyloplast
Enzyme or catalyst: AGPase-amyloplast-located, glucose-1-phosphate adenylyltransferase activity (EC 2.7.7.27)
Where:
  ADP-alpha-D-glucose = ADP alpha-D-glucoside
  AGPase-amyloplast-located = complex of 2 Homologues of AGPS1, 2 AGPL
  Homologues of AGPS1 = any of LOC116142727, LOC116145875
  AGPL = any of LOC116135023, Homologues of AGPL3, Homologues of AGPL4
  Homologues of AGPL3 = any of LOC116129464, LOC116127582
  Homologues of AGPL4 = any of LOC116109034, LOC116115998

Reaction 5: Starch synthase (amyloplast)
Equation: ADP-alpha-D-glucose + (1,4-alpha-glycosyl)n → (1,4-alpha-glycosyl)n + ADP + H+
Location: amyloplast
Enzyme or catalyst: soluble Starch Synthase (SSs), alpha-1,4-glucan glucosyltransferase (ADP-glucose donor) activity (EC 2.4.1.21)
Where:
  (1,4-alpha-glycosyl)n = (1->4)-alpha-D-glucan
  soluble Starch Synthase (SSs) = any of LOC116111701, EVM0019723, LOC116138025, Homologues of soluble Starch Synthase I (SS1), soluble Starch Synthase (SSIIIA/SSIII-2) (LOC116111701)
  Homologues of soluble Starch Synthase I (SS1) = any of LOC116116768, LOC116107290
Leads to: step 6

Reaction 6: Amylopectin formation is catalyzed by the starch branching enzyme (SBE), starch de-branching (DBE) enzymes/Isoamylase (ISA), and pullulanase.
Equation: (1,4-alpha-glycosyl)n → amylopectin
Location: amyloplast
Enzyme or catalyst: SBE and DBE enzymes, 1,4-alpha-glucan branching enzyme activity (EC 2.4.1.18)
Where:
  SBE and DBE enzymes = any of Homologues of 1,4-alpha-glucan-branching enzyme (SBE3), LOC116145245, Homologues of OsSBE4, SBE1 (LOC116112647), ISA2 (LOC116138417), ISA3 (LOC116115494)
  Homologues of 1,4-alpha-glucan-branching enzyme (SBE3) = any of EVM0021157, EVM0012930, EVM0020301, EVM0021343
  Homologues of OsSBE4 = any of EVM0025061, EVM0020074

Reaction 7: Amylose biosynthesis by Granule-Bound Starch Synthase (GBSS)
Equation: ADP-alpha-D-glucose + (1,4-alpha-glycosyl)n → amylose + ADP + H+
Location: amyloplast
Enzyme or catalyst: granule-bound Starch Synthase (GBSS), alpha-1,4-glucan glucosyltransferase (ADP-glucose donor) activity (EC 2.4.1.21)
Where:
  granule-bound Starch Synthase (GBSS) = any of Homologues of granule-bound starch synthase 1 (GBSSI, or Waxy), Homologues of granule-bound starch synthase II (GBSSII)
  Homologues of granule-bound starch synthase 1 (GBSSI, or Waxy) = any of granule-bound starch synthase 1 (GBSSI, or Waxy) (LOC116108870), granule-bound starch synthase 1 (GBSSI, or Waxy) (LOC116117207), granule-bound starch synthase 1 (GBSSI, or Waxy) (LOC116111107)
  Homologues of granule-bound starch synthase II (GBSSII) = any of LOC116108870, LOC116117207, LOC116111107

Reaction 8: ADP-glucose pyrophosphorylase (AGPase)
Equation: G1P + H+ + ATP → ADP-D-glucose + PPi
Location: cytosol
Enzyme or catalyst: AGPase-cytosolic, glucose-1-phosphate adenylyltransferase activity (EC 2.7.7.27)
Where:
  ADP-D-glucose = ADP alpha-D-glucoside
  AGPase-cytosolic = complex of 2 Homologues of AGPL2, 2 Homologues of AGPS2
  Homologues of AGPL2 = any of LOC116129464, LOC116127582
  Homologues of AGPS2 = any of LOC116142727, LOC116145875

Reaction 9: Phosphoglucomutase (plastid stroma)
Equation: G6P → G1P
Location: amyloplast
Enzyme or catalyst: phosphoglucomutase, phosphoglucomutase activity (EC 5.4.2.2)
Follows, from another pathway: UTP--glucose-1-phosphate uridylyltransferase (in Galactose degradation II)

Members (32): EVM0002738, EVM0012930, EVM0019723, EVM0020074, EVM0020301, EVM0021157, EVM0021343, EVM0025061, LOC116107290, LOC116108870, LOC116109034, LOC116109789, LOC116110955, LOC116111107, LOC116111701, LOC116112647, LOC116115494, LOC116115998, LOC116116768, LOC116117207, LOC116121825, LOC116127582, LOC116129464, LOC116130053, LOC116130385, LOC116135023, LOC116135243, LOC116138025, LOC116138417, LOC116142727, LOC116145245, LOC116145875